Toluene degradation - Burkholderia mayonis
KEGG pathway buu00623
Organism: Burkholderia mayonis (Prokaryotes > Bacteria > Betaproteobacteria > Burkholderia)
Projected from a reference pathway through KEGG orthologs, so not all of it need apply to this organism.
Class: Metabolism > Xenobiotics biodegradation and metabolism

## Reactions
Benzaldehyde => Benzoate. Benzaldehyde + NAD+ + H2O <=> Benzoate + NADH + H+ (R01419, EC 1.2.1.28). Catalysed by benzaldehyde dehydrogenase (NAD): WS70_04205.
3-Hydroxybenzaldehyde => 3-Hydroxybenzoate. 3-Hydroxybenzaldehyde + NAD+ + H2O <=> 3-Hydroxybenzoate + NADH + H+ (R07667, EC 1.2.1.28). Catalysed by benzaldehyde dehydrogenase (NAD): WS70_04205.
4-Hydroxybenzaldehyde => 4-Hydroxybenzoate. 4-Hydroxybenzaldehyde + NAD+ + H2O <=> 4-Hydroxybenzoate + NADH + H+ (R01293, EC 1.2.1.28). Catalysed by benzaldehyde dehydrogenase (NAD): WS70_04205.
4-Methylcatechol => 3-Methyl-cis,cis-hexadienedioate. 4-Methylcatechol + Oxygen <=> 3-Methyl-cis,cis-hexadienedioate (R05299, EC 1.13.11.1). Catalysed by catechol 1,2-dioxygenase: WS70_26940.
3-Methyl-cis,cis-hexadienedioate => 4-Methylmuconolactone. 4-Methylmuconolactone <=> 3-Methyl-cis,cis-hexadienedioate (R05300, EC 5.5.1.1). Catalysed by muconate cycloisomerase: WS70_26935.
3-Methyl-cis,cis-hexadienedioate <=> 3-Methylmuconolactone (R09229, EC 5.5.1.1). Catalysed by muconate cycloisomerase: WS70_26935.
3-Chloro-2-methyldienelactone => 3-Chloro-2-methylmaleylacetate. 3-Chloro-2-methyldienelactone + H2O <=> 3-Chloro-2-methylmaleylacetate (R09220, EC 3.1.1.45). Catalysed by carboxymethylenebutenolidase: WS70_26260.
2-Chloro-5-methyl-cis-dienelactone => 2-Chloro-5-methylmaleylacetate. 2-Chloro-5-methyl-cis-dienelactone + H2O <=> 2-Chloro-5-methylmaleylacetate (R09222, EC 3.1.1.45). Catalysed by carboxymethylenebutenolidase: WS70_26260.
